AGORA2 Streptococcus parauberis KRS 02109: Glutamate metabolism
Organism: Streptococcus parauberis KRS 02109
6 reactions and 6 genes.

- D-Glutamate <-> L-glutamate in the cytosol. glutamate racemase (EC 5.1.1.3), encoded by 1207544.3.45.peg.
- 2-Oxoglutarate + L-alanine <-> L-glutamate + Pyruvate in the cytosol. L-Alanine Transaminase (EC 2.6.1.2), encoded by 1207544.3.1638.peg.
- ATP + L-glutamate + H+ <-> ADP + L-Glutamyl 1-phosphate in the cytosol. ATP:L-glutamate 1-phosphotransferase, encoded by SPJ2_RS08820 or WP_003103991.1.
- ATP + L-glutamate + Ammonium -> ADP + L-glutamine + H+ + phosphate in the cytosol. Glutamine Synthetase (EC 6.3.1.2), encoded by 1207544.3.1778_18.peg.
- L-glutamate + H2O + NADP+ <-> 2-Oxoglutarate + H+ + NADPH + Ammonium in the cytosol. glutamate dehydrogenase (NADP) (EC 1.4.1.4), encoded by 1207544.3.444_8.peg.
- 1-Pyrroline-5-carboxylate + 2 H2O + NAD+ -> L-glutamate + H+ + NADH in the cytosol. 1-pyrroline-5-carboxylate dehydrogenase (EC 1.5.1.12), no gene assigned.

Genes: 1207544.3.1638.peg, SPJ2_RS08820, WP_003103991.1, 1207544.3.1778_18.peg, 1207544.3.444_8.peg, 1207544.3.45.peg